One subsystem of 16bestgem Fragilariopsis cylindrus, a genome-scale metabolic model of Fragilariopsis cylindrus: 3 reactions and 8 genes.

1. putative chloroplast phosphoglucomutase
   α-D-glucopyranose 1-phosphate ⇌ D-glucopyranose 6-phosphate  (cytosol)
   Genes: (FRACYDRAFT_263231) or (FRACYDRAFT_213392) or (FRACYDRAFT_186177) or (FRACYDRAFT_223740) or (FRACYDRAFT_237597) or (FRACYDRAFT_144910)

2. (1->4)-alpha-D-glucan:(1->4)-alpha-D-glucan 6-alpha-D-[(1->4)-alpha-D-glucano]-transferase
   a (1→4)-α-D-glucan → a glycogen  (cytosol)
   Genes: FRACYDRAFT_180518

3. ADP-glucose:1,4-alpha-D-glucan 4-alpha-D-glucosyltransferase
   ADP-α-D-glucose + a (1→4)-α-D-glucan ⇌ ADP + a (1→4)-α-D-glucan  (cytosol)
   Genes: FRACYDRAFT_208153

Genes: FRACYDRAFT_180518, FRACYDRAFT_208153, FRACYDRAFT_263231, FRACYDRAFT_213392, FRACYDRAFT_186177, FRACYDRAFT_223740, FRACYDRAFT_237597, FRACYDRAFT_144910

Subsystem: glycogen biosynthesis I (from ADP-D-Glucose)